Carbohydrate-active enzymes of one genome, by CAZy family (locus or protein name [GenBank protein]).
Glycoside Hydrolases (GH) in 10 proteins; GlycosylTransferases (GT) in 22 proteins; Carbohydrate Esterases (CE) in 1 proteins; Carbohydrate-Binding Modules (CBM) in 3 proteins

GH2 (1): B2G52_10505 [ARB05555.1]
GH3 (1): B2G52_04535 [ARB04240.1]
GH13 (1): B2G52_04415 (fragment) [ARB04219.1]
GH23 (2): B2G52_03530 [ARB04077.1]; B2G52_09570 [ARB05090.1]
GH23+CBM50+CBM50 (1): B2G52_08580 [ARB04931.1]
GH65 (1): B2G52_00235 [ARB03547.1]
GH102 (1): B2G52_02435 [ARB03897.1]
GH103 (1): B2G52_08470 [ARB04912.1]
GHnc (1): B2G52_02905 [ARB03975.1]
GT2 (6): B2G52_04860 [ARB04298.1]; B2G52_08225 [ARB04868.1]; B2G52_10880 [ARB05297.1]; B2G52_10920 [ARB05304.1]; B2G52_05075 [ARB04338.1]; B2G52_03645 [ARB04098.1]
GT4 (4): B2G52_10925 [ARB05305.1]; B2G52_04260 [ARB04194.1]; B2G52_04270 (fragment) [ARB04196.1]; B2G52_04265 (fragment) [ARB04195.1]
GT8 (1): B2G52_03640 [ARB04097.1]
GT9 (2): B2G52_02600 [ARB03924.1]; B2G52_09910 [ARB05144.1]
GT19 (1): B2G52_01640 [ARB03763.1]
GT25 (2): B2G52_03650 [ARB04099.1]; B2G52_03635 [ARB04096.1]
GT28 (1): B2G52_00055 [ARB05396.1]
GT30 (1): B2G52_02500 [ARB03907.1]
GT51 (2): B2G52_04360 [ARB04212.1]; B2G52_00400 [ARB03574.1]
GT52 (1): B2G52_06550 [ARB04591.1]
GT119 (1): B2G52_00060 [ARB03519.1]
CE11 (1): B2G52_02485 [ARB03904.1]
CBM50 (2): B2G52_02165 [ARB03856.1]; B2G52_09675 [ARB05108.1]

Together, these records describe Neisseria lactamica Y92-1009.